Organism: Carica papaya
Source: PapayaCyc enzyme list, placed on PMN pathways by enzyme name (computationally predicted pathway/genome database)

Steps:
1. UDP-α-D-glucose + trans-cinnamate => UDP + trans-cinnamoyl-β-D-glucoside (EC 2.4.1.177)
   enzyme: trans-cinnamate glucosyltransferase, encoded by EVM.TU.SUPERCONTIG_21.166, evm.TU.contig_30463.2, EVM.TU.SUPERCONTIG_200.20

Genes (3): EVM.TU.SUPERCONTIG_21.166, evm.TU.contig_30463.2, EVM.TU.SUPERCONTIG_200.20

This is the pathway cinnamate esters biosynthesis

Identifier: PWY-5968
Pathway class: Cinnamate Biosynthesis
Evidence in the reference record: computational

Summary (from the reference record of this pathway):
Fragaria x ananassa fruits accumulate cinnamoyl glucose esters during fruit ripening. These esters may be the precursors of the extensive secondary metabolites that contribute to aroma and flavor of the fully ripe fruits. These glucosides either serves as storage compounds, activated intermediates or as bioactive defense compounds [PMID 17323078]. In Vanilla planifolia cultures, the induction of UDP-glc;trans cinnamic acid glucosyl-transferase happens after 24 hours after being elicited with kinetin [PMID 16668858]. trans-cinnamoyl-β-D-glucoside is an intermediate in the chlorogenic acid biosynthesis of Ipomoea batatas [PMID 6231280].
